Aromatic amino acid biosynthesis in Amygdalobacter indicium CHIC02 1186E3-8

Genome GCF_029101565.1 (Clostridia); 1 of 23 orthologous groups present.

- PheA, Chorismate mutase (COG1605; EC 5.4.99.5): PYS61_RS01835 (WP_315571985.1, 136 aa)
Not found in this genome: AroGA (COG2876), AroG1 (COG0722), AroG2 (COG3200), AroB (COG0337), AroD (COG0710), AroQ (COG0757), AroE (COG0169), AroK (COG0703), AroK2 (COG1685), AroA (COG0128), AroC (COG0082), AroH (COG4401), PheA2 (COG0077), TyrA (COG0287), TrpE (COG0147), PabA (COG0512), TrpD (COG0547), TrpF (COG0135), TrpC (COG0134), TrpA (COG0159), TrpB (COG0133), TrpB2 (COG1350)
